A KEGG organism pathway
Organism: Nyctereutes procyonoides (raccoon dog) (Eukaryotes > Animals > Mammals > Carnivora)
Projected from a reference pathway through KEGG orthologs, so not all of it need apply to this organism.

## Interactions and regulation (reference wiring, genes placed by orthology)
* Key: -> activation, -| inhibition, => induced expression, =| repressed expression, --- binding, -+- dissociation, ..> indirect effect, -/- lost interaction, ... state change.
* PTPRC -> LCK; FYN (dephosphorylation)
* FYN -> LCK; 129511715 [ZAP70] (phosphorylation)
* LCK -> 129511715 [ZAP70] (phosphorylation)
* 129511715 [ZAP70] --- CD247; DLG1
* 129511715 [ZAP70] -> MAPK11 group (MAPK11, MAPK12, MAPK13, MAPK14); LAT; LCP2 (phosphorylation)
* CD247 --- FYN (phosphorylation)
* DLG1 --- MAPK11 group
* MAPK11 group -> NFATC2 group (NFATC2, NFATC1, NFATC3, 129514485 [NFATC1]) (indirect effect)
* NFATC2 group => IL2; IL4; IL5; IL10; IFNG; CSF2; TNF; CDK4
* LAT --- GRAP2
* GRAP2 --- LCP2
* CD4/CD8A/CD8B --- LCK
* 129497000 [CD3E] --- FYN (phosphorylation)
* CBLB -| LCK; FYN (ubiquitination)
* CBLB -| 129511715 [ZAP70] (ubiquitination)
* NCK1/NCK2 --- LCP2
* NCK1/NCK2 -> PAK1 group (PAK1, PAK2, PAK3, PAK4, PAK5, PAK6) (phosphorylation)
* GRB2 --- LAT
* GRB2 -> SOS2/SOS1
* SOS2/SOS1 -> RASGRP1
* RASGRP1 -> HRAS/KRAS/NRAS
* HRAS/KRAS/NRAS ..> FOS/JUN
* HRAS/KRAS/NRAS -> RAF1
* RAF1 -> MAP2K1/MAP2K2 (phosphorylation)
* MAP2K1/MAP2K2 -> MAPK1/MAPK3/129502349 [ERK] (phosphorylation)
* MAPK1/MAPK3/129502349 [ERK] -> FOS/JUN (phosphorylation)
* FOS/JUN => IL2; IL4; IL5; IL10; IFNG; CSF2; TNF; CDK4
* ITK/TEC --- LCP2
* ITK/TEC -> VAV2/VAV3/VAV1; PLCG1 (phosphorylation)
* VAV2/VAV3/VAV1 --- LCP2
* VAV2/VAV3/VAV1 -> CDC42/RHOA/129520729 [CDC42]
* PLCG1 --- LCP2; LAT
* PLCG1 is linked to PRKCQ and RASGRP1 via Diacylglycerol
* PLCG1 -> D-myo-Inositol 1,4,5-trisphosphate
* PRKCQ -> MAP3K7
* PRKCQ -> CARD11 (phosphorylation)
* MAP3K7 -> IKBKB (phosphorylation)
* IKBKB phosphorylates NFKBIB/NFKBIA/NFKBIE
* NFKBIB/NFKBIA/NFKBIE -+- NFKB1/RELA
* NFKB1/RELA => IL2; IL4; IL5; IL10; IFNG; CSF2; TNF; CDK4
* Calcium cation -> PPP3CB group (PPP3CB, PPP3CA, PPP3CC, PPP3R2, PPP3R1)
* PPP3CB group -> NFATC2 group (dephosphorylation)
* PTPN6/PTPN11/129497322 [PTPN11] --- PDCD1; CTLA4
* PTPN6/PTPN11/129497322 [PTPN11] -| 129511715 [ZAP70]; CD247; PIK3CD group (PIK3CD, PIK3CA, PIK3CB, PIK3R1, PIK3R3, PIK3R2) (dephosphorylation)
* PDCD1 -> PPP2CA group (PPP2CA, PPP2CB, PPP2R1B, PPP2R1A, PPP2R2A, PPP2R2C, PPP2R2B, PPP2R2D, PPP2R3C, PPP2R3A, PPP2R3B, PPP2R5C, PPP2R5E, PPP2R5B, PPP2R5A, PPP2R5D)
* PPP2CA group -| AKT1 group (AKT1, AKT2, AKT3, 129514778 [AKT], 129517633 [AKT]) (dephosphorylation)
* AKT1 group -| GSK3B (phosphorylation)
* AKT1 group -> MAP3K8 (phosphorylation)
* MAP3K8 -> MAP3K14 (phosphorylation)
* MAP3K14 -> the complex of IKBKB + IKBKG + CHUK (phosphorylation)
* GSK3B -| NFATC2 group (phosphorylation)
* PIK3CD group is linked to AKT1 group via Phosphatidylinositol-3,4,5-trisphosphate
* PIK3CD group is linked to PDPK1 (relation type not given)
* PDPK1 -> AKT1 group (phosphorylation)
* BCL10 --- MAP3K7
* the complex of BCL10 + CARD11 -> IKBKG (ubiquitination)
* MAP2K7 -> MAP3K7; MAPK9/MAPK10/MAPK8 (phosphorylation)
* MAPK9/MAPK10/MAPK8 -> FOS/JUN (phosphorylation)
* ICOS -> CD40LG; PIK3CD group
* CD28 -> GRB2; PIK3CD group

## Genes
* PIK3CD (129496789): phosphatidylinositol 4,5-bisphosphate 3-kinase catalytic subunit delta isoform isoform X1 [K00922; EC 2.7.1.153]
* PIK3CA (129498637): phosphatidylinositol 4,5-bisphosphate 3-kinase catalytic subunit alpha isoform [K00922; EC 2.7.1.153]
* PIK3CB (129507069): phosphatidylinositol 4,5-bisphosphate 3-kinase catalytic subunit beta isoform [K00922; EC 2.7.1.153]
* PLCG1 (129493567): 1-phosphatidylinositol 4,5-bisphosphate phosphodiesterase gamma-1 isoform X1 [K01116; EC 3.1.4.11]
* CDK4 (129511485): cyclin-dependent kinase 4 [K02089; EC 2.7.11.22]
* NFKB1 (129521190): nuclear factor NF-kappa-B p105 subunit isoform X1 [K02580]
* NFKBIB (129499646): NF-kappa-B inhibitor beta [K02581]
* PIK3R1 (129513452): phosphatidylinositol 3-kinase regulatory subunit alpha isoform X1 [K02649]
* PIK3R3 (129520803): phosphatidylinositol 3-kinase regulatory subunit gamma isoform X1 [K02649]
* PIK3R2 (129522073): phosphatidylinositol 3-kinase regulatory subunit beta [K02649]
* HRAS (129494224): GTPase HRas isoform X1 [K02833]
* GSK3B (129503652): glycogen synthase kinase-3 beta isoform X1 [K03083; EC 2.7.11.26]
* SOS2 (129496132): son of sevenless homolog 2 [K03099]
* SOS1 (129510881): son of sevenless homolog 1 isoform X1 [K03099]
* TNF (129512779): tumor necrosis factor [K03156]
* CD40LG (129518821): CD40 ligand [K03161]
* PPP2R1B (129496920): serine/threonine-protein phosphatase 2A 65 kDa regulatory subunit A beta isoform [K03456]
* PPP2R1A (129500198): serine/threonine-protein phosphatase 2A 65 kDa regulatory subunit A alpha isoform isoform X1 [K03456]
* PPP3CB (129509604): serine/threonine-protein phosphatase 2B catalytic subunit beta isoform isoform X1 [K04348; EC 3.1.3.16]
* PPP3CA (129521210): protein phosphatase 3 catalytic subunit alpha isoform X1 [K04348; EC 3.1.3.16]
* PPP3CC (129523448): serine/threonine-protein phosphatase 2B catalytic subunit gamma isoform isoform X1 [K04348; EC 3.1.3.16]
* RASGRP1 (129504178): LOW QUALITY PROTEIN: RAS guanyl-releasing protein 1 [K04350]
* PPP2R2A (129493701): serine/threonine-protein phosphatase 2A 55 kDa regulatory subunit B alpha isoform [K04354]
* PPP2R2C (129510133): protein phosphatase 2, regulatory subunit B, gamma isoform X1 [K04354]
* PPP2R2B (129514136): serine/threonine-protein phosphatase 2A 55 kDa regulatory subunit B beta isoform isoform X1 [K04354]
* PPP2R2D (129523403): serine/threonine-protein phosphatase 2A 55 kDa regulatory subunit B delta isoform isoform X1 [K04354]
* GRB2 (129511906): growth factor receptor-bound protein 2 [K04364]
* RAF1 (129522592): RAF proto-oncogene serine/threonine-protein kinase isoform X1 [K04366; EC 2.7.11.1]
* MAP2K1 (129506345): dual specificity mitogen-activated protein kinase kinase 1 [K04368; EC 2.7.12.2]
* MAP2K2 (129522322): dual specificity mitogen-activated protein kinase kinase 2 [K04369; EC 2.7.12.2]
* 129502349: mitogen-activated protein kinase 1/3 [K04371; EC 2.7.11.24]
* MAPK1 (129507918): mitogen-activated protein kinase 1 [K04371; EC 2.7.11.24]
* MAPK3 (129519082): mitogen-activated protein kinase 3 [K04371; EC 2.7.11.24]
* FOS (129496401): protein c-Fos [K04379]
* PPP2CA (129495162): serine/threonine-protein phosphatase 2A catalytic subunit alpha isoform [K04382; EC 3.1.3.16]
* PPP2CB (129515674): serine/threonine-protein phosphatase 2A catalytic subunit beta isoform [K04382; EC 3.1.3.16]
* CDC42 (129514007): cell division control protein 42 homolog isoform X1 [K04393]
* 129520729: cell division control protein 42 homolog [K04393]
* PAK1 (129506775): serine/threonine-protein kinase PAK 1 [K04409; EC 2.7.11.1]
* PAK2 (129503793): serine/threonine-protein kinase PAK 2 [K04410; EC 2.7.11.1]
* MAP3K8 (129515595): mitogen-activated protein kinase kinase kinase 8 [K04415; EC 2.7.11.25]
* MAP3K7 (129512811): mitogen-activated protein kinase kinase kinase 7 isoform X1 [K04427; EC 2.7.11.25]
* MAP2K7 (129521885): dual specificity mitogen-activated protein kinase kinase 7 isoform X1 [K04431; EC 2.7.12.2]
* MAPK9 (129494670): mitogen-activated protein kinase 9 isoform X1 [K04440; EC 2.7.11.24]
* MAPK10 (129501796): mitogen-activated protein kinase 10 isoform X1 [K04440; EC 2.7.11.24]
* MAPK8 (129522825): mitogen-activated protein kinase 8 isoform X1 [K04440; EC 2.7.11.24]
* MAPK11 (129511619): mitogen-activated protein kinase 11 isoform X1 [K04441; EC 2.7.11.24]
* MAPK12 (129511620): mitogen-activated protein kinase 12 isoform X1 [K04441; EC 2.7.11.24]
* MAPK13 (129512956): mitogen-activated protein kinase 13 isoform X1 [K04441; EC 2.7.11.24]
* MAPK14 (129512957): mitogen-activated protein kinase 14 isoform X1 [K04441; EC 2.7.11.24]
* NFATC1 (129495445): nuclear factor of activated T-cells, cytoplasmic 1 isoform X1 [K04446]
* 129514485: nuclear factor of activated T-cells, cytoplasmic 1 [K04446]
* JUN (129497811): transcription factor Jun [K04448]
* AKT1 (129495892): RAC-alpha serine/threonine-protein kinase [K04456; EC 2.7.11.1]
* AKT2 (129499851): RAC-beta serine/threonine-protein kinase isoform X1 [K04456; EC 2.7.11.1]
* AKT3 (129508823): RAC-gamma serine/threonine-protein kinase [K04456; EC 2.7.11.1]
* 129514778: RAC serine/threonine-protein kinase [K04456; EC 2.7.11.1]
* 129517633: RAC serine/threonine-protein kinase [K04456; EC 2.7.11.1]
* MAP3K14 (129512996): mitogen-activated protein kinase kinase kinase 14 isoform X1 [K04466; EC 2.7.11.25]
* CHUK (129493669): inhibitor of nuclear factor kappa-B kinase subunit alpha isoform X1 [K04467; EC 2.7.11.10]
* RHOA (129521354): transforming protein RhoA [K04513]
* IFNG (129512215): interferon gamma [K04687]
* NFKBIA (129499457): NF-kappa-B inhibitor alpha [K04734]
* RELA (129503049): transcription factor p65 isoform X1 [K04735]
* CSF2 (129495169): granulocyte-macrophage colony-stimulating factor [K05427]
* IL5 (129494863): interleukin 5 [K05428]
* IL2 (129504325): LOW QUALITY PROTEIN: interleukin-2 [K05429]
* IL4 (129494903): interleukin 4 [K05430]
* IL10 (129505964): interleukin-10 [K05443]
* PTPN6 (129503493): tyrosine-protein phosphatase non-receptor type 6 isoform X1 [K05697; EC 3.1.3.48]
* FYN (129513108): tyrosine-protein kinase Fyn isoform X1 [K05703; EC 2.7.10.2]
* VAV2 (129506552): guanine nucleotide exchange factor VAV2 isoform X1 [K05730]
* VAV3 (129519437): guanine nucleotide exchange factor VAV3 [K05730]
* VAV1 (129521483): proto-oncogene vav isoform X1 [K05730]
* PAK3 (129517725): serine/threonine-protein kinase PAK 3 isoform X1 [K05733; EC 2.7.11.1]
* PAK4 (129499847): serine/threonine-protein kinase PAK 4 [K05734; EC 2.7.11.1]
* PAK6 (129504229): serine/threonine-protein kinase PAK 6 isoform X1 [K05735; EC 2.7.11.1]
* PAK5 (129496131): serine/threonine-protein kinase PAK 5 [K05736; EC 2.7.11.1]
* LCK (129513760): tyrosine-protein kinase Lck [K05856; EC 2.7.10.2]
* NFKBIE (129513074): NF-kappa-B inhibitor epsilon [K05872]
* PPP3R2 (129495049): calcineurin subunit B type 2 [K06268]
* PPP3R1 (129511439): calcineurin subunit B type 1 [K06268]
* PDPK1 (129519211): 3-phosphoinositide-dependent protein kinase 1 isoform X1 [K06276; EC 2.7.11.1]
* 129497002: T-cell surface glycoprotein CD3 delta chain [K06450]
* 129497000: T-cell surface glycoprotein CD3 epsilon chain isoform X1 [K06451]
* 129497001: T-cell surface glycoprotein CD3 gamma chain [K06452]
* CD247 (129508837): T-cell surface glycoprotein CD3 zeta chain isoform X1 [K06453]
* CD4 (129503501): T-cell surface glycoprotein CD4 [K06454]
* CD8A (129510743): T-cell surface glycoprotein CD8 alpha chain [K06458]
* CD8B (129511011): T-cell surface glycoprotein CD8 beta chain [K06459]
* CD28 (129522995): T-cell-specific surface glycoprotein CD28 [K06470]
* PTPRC (129506038): receptor-type tyrosine-protein phosphatase C isoform X1 [K06478; EC 3.1.3.48]
* CTLA4 (129522870): cytotoxic T-lymphocyte protein 4 isoform X1 [K06538]
* ICOS (129522883): inducible T-cell costimulator isoform X1 [K06713]
* PDCD1 (129523147): programmed cell death protein 1 [K06744]
* IKBKB (129515857): inhibitor of nuclear factor kappa-B kinase subunit beta isoform X1 [K07209; EC 2.7.11.10]
* IKBKG (129517602): NF-kappa-B essential modulator isoform X1 [K07210]
* 129497322: tyrosine-protein phosphatase non-receptor type 11-like [K07293; EC 3.1.3.48]
* PTPN11 (129507762): tyrosine-protein phosphatase non-receptor type 11 [K07293; EC 3.1.3.48]
* 129511715: tyrosine-protein kinase ZAP-70 [K07360; EC 2.7.10.2]
* LCP2 (129509948): lymphocyte cytosolic protein 2 [K07361]
* LAT (129519697): linker for activation of T-cells family member 1 isoform X1 [K07362]
* ITK (129509629): IL2-inducible T-cell kinase [K07363; EC 2.7.10.2]
* TEC (129519160): tyrosine-protein kinase Tec [K07364; EC 2.7.10.2]
* NCK1 (129507185): cytoplasmic protein NCK1 isoform X1 [K07365]
* GRAP2 (129511730): GRB2-related adapter protein 2 [K07366]
* CARD11 (129519774): caspase recruitment domain-containing protein 11 [K07367]
* BCL10 (129520312): B-cell CLL/lymphoma 10 [K07368]
* KRAS (129505561): GTPase KRas isoform X1 [K07827]
* NRAS (129501466): GTPase NRas [K07828]
* 129514977: T cell receptor alpha chain V region [K10784]
* PPP2R3C (129499435): serine/threonine-protein phosphatase 2A regulatory subunit B'' subunit gamma isoform X1 [K11583]
* PPP2R3A (129507056): serine/threonine-protein phosphatase 2A regulatory subunit B'' subunit alpha isoform X1 [K11583]
* PPP2R3B (129518439): serine/threonine-protein phosphatase 2A regulatory subunit B'' subunit beta isoform X1 [K11583]
* PPP2R5C (129496100): serine/threonine-protein phosphatase 2A 56 kDa regulatory subunit gamma isoform isoform X1 [K11584]
* PPP2R5E (129496178): serine/threonine-protein phosphatase 2A 56 kDa regulatory subunit epsilon isoform isoform X1 [K11584]
* PPP2R5B (129500374): serine/threonine-protein phosphatase 2A 56 kDa regulatory subunit beta isoform [K11584]
* PPP2R5A (129505930): serine/threonine-protein phosphatase 2A 56 kDa regulatory subunit alpha isoform isoform X1 [K11584]
* PPP2R5D (129512900): serine/threonine-protein phosphatase 2A 56 kDa regulatory subunit delta isoform [K11584]
* DLG1 (129503650): disks large homolog 1 isoform X1 [K12076]
* NFATC2 (129496345): nuclear factor of activated T-cells, cytoplasmic 2 isoform X1 [K17332]
* NFATC3 (129497947): nuclear factor of activated T-cells, cytoplasmic 3 isoform X1 [K17333]
* PRKCQ (129513717): protein kinase C theta type [K18052; EC 2.7.11.13]
* NCK2 (129511438): cytoplasmic protein NCK2 [K19862]
* CBLB (129503860): E3 ubiquitin-protein ligase CBL-B isoform X1 [K22517; EC 2.3.2.27]

The pathway described above: T cell receptor signaling pathway - Nyctereutes procyonoides (raccoon dog)
KEGG pathway npo04660
Class: Organismal Systems > Immune system
